External stimuli response > toxic compounds
Oropetium thomaeum, MapMan bin assignment (PLAZA 5.0)

Identifier: 26.7
Parent bin: External stimuli response
Child terms with annotated genes: External stimuli response > toxic compounds > heavy metal (7); External stimuli response > toxic compounds > arsenic (14)

External stimuli response > toxic compounds > heavy metal (7):
Ot_Chr3_g07123, Ot_Chr3_g09703, Ot_Chr3_g17968, Ot_Chr3_gn34131, Ot_Chr3_gn34135, Ot_Chr5_g03201, Ot_Chr5_gn36399

External stimuli response > toxic compounds > arsenic (14):
Ot_Chr1_g25702, Ot_Chr1_gn31029, Ot_Chr1_gn31373, Ot_Chr1_gn31430, Ot_Chr2_g17219, Ot_Chr3_g17931, Ot_Chr4_g00942, Ot_Chr4_g00943, Ot_Chr4_g00944, Ot_Chr4_g21311, Ot_Chr5_g03072, Ot_Chr6_g01726, Ot_Chr6_gn37231, Ot_Un1_g16418
